Galactarate degradation in Izhakiella capsodis

Class: Carbohydrate acid metabolism. Proteins placed by automatic annotation (unreviewed entries).

Sub-pathway: D-glycerate from galactarate
Step 2 of 3: 2-dehydro-3-deoxyglucarate aldolase (EC 4.1.2.20). Genes: garL (SAMN05216516_102358, A0A1I4W9H1)
  5-dehydro-4-deoxy-D-glucarate = 2-hydroxy-3-oxopropanoate + pyruvate [RHEA:27726]
  2-dehydro-3-deoxy-D-glucarate = 2-hydroxy-3-oxopropanoate + pyruvate [RHEA:10268]
  D-glyceraldehyde + pyruvate = 2-dehydro-3-deoxy-L-galactonate [RHEA:80055]
Step 3 of 3: 2-hydroxy-3-oxopropionate reductase (EC 1.1.1.60). Genes: garR (SAMN05216516_102359, A0A1I4W860)
  (R)-glycerate + NAD(+) = 2-hydroxy-3-oxopropanoate + NADH + H(+) [RHEA:18845]
  (R)-glycerate + NADP(+) = 2-hydroxy-3-oxopropanoate + NADPH + H(+) [RHEA:18841]
